Organism: Pedobacter hiemivivus. Proteins placed by automatic annotation (unreviewed entries).

Other members. Genes: lspA (EZ444_08220, A0A4U1GBL2)

Pathway: lipoprotein biosynthesis (signal peptide cleavage) (protein modification) in Pedobacter hiemivivus.
